Organism: Peterkaempfera bronchialis DSM 106435, genome GCF_003258605.2 (Actinomycetota); 2 of 9 orthologous groups of one pathway present.

- LpxD, UDP-3-O-[3-hydroxymyristoyl] glucosamine N-acyltransferase (COG1044; EC 2.3.1.191): C7M71_RS10675 (WP_111492156.1, 212 aa), C7M71_RS23745 (WP_111492492.1, 231 aa)
  a UDP-3-O-[(3R)-3-hydroxyacyl]-alpha-D-glucosamine + a (3R)-hydroxyacyl-[ACP] = a UDP-2-N,3-O-bis[(3R)-3-hydroxyacyl]-alpha-D-glucosamine + holo-[ACP] + H(+)
- LpxP, Palmitoleoyl-ACP: Kdo2-lipid-IV acyltransferase (COG1560; EC 2.3.1.242): C7M71_RS28250 (WP_111492028.1, 320 aa)
  (9Z)-hexadecenoyl-[ACP] + alpha-Kdo-(2->4)-alpha-Kdo-(2->6)-lipid IVA (E. coli) = (9Z)-hexadecenoyl-(Kdo)2-lipid IVA (E. coli) + holo-[ACP]
Not found in this genome: LpxA (COG1043), LpxC (COG0774), LpxB (COG0763), LpxK (COG1663), KdsA (COG2877), KdsB (COG1212), KdtA (COG1519)

Pathway or system: Lipid A biosynthesis.
